Organism: Equus caballus

Ligands in cell-cell communication lists:
- CCL15: listed by ConnectomeDB2025; inferred from the human pair; PMID 9346309
- CCL16: listed by ConnectomeDB2025; inferred from the human pair; PMID 10910894, 11470772
- CCL2 (C-C motif chemokine 2): listed by ConnectomeDB2025; inferred from the human pair; PMID 7679328
- CCL26: listed by ConnectomeDB2025; inferred from the human pair; PMID 15039444
- CCL3: listed by ConnectomeDB2025; inferred from the human pair; PMID 11170631, 12381680, 9624164
- CCL5 (C-C motif chemokine 5): listed by ConnectomeDB2025; inferred from the human pair; PMID 11116158, 12270118, 14637022, 9289016, 9624164
- CCL8: listed by ConnectomeDB2025; inferred from the human pair; PMID 9115216
- LOC100071548: listed by ConnectomeDB2025; inferred from the human pair; PMID 11085751, 9687537
- LOC100630489: listed by ConnectomeDB2025; inferred from the human pair; PMID 29930254

Receptor: CCR1